Organism: Chionoecetes opilio. Proteins placed by automatic annotation (unreviewed entries).

Member: ribonucleoside-diphosphate reductase (EC 1.17.4.1). Genes: RRM1 (GWK47_026679, A0A8J8WDB0)
  a 2'-deoxyribonucleoside 5'-diphosphate + [thioredoxin]-disulfide + H2O = a ribonucleoside 5'-diphosphate + [thioredoxin]-dithiol [RHEA:23252]

Pathway: DNA replication (genetic information processing) in Chionoecetes opilio.
